L-methionine biosynthesis via de novo pathway in Pseudolactococcus insecticola

Class: Amino-acid biosynthesis. Proteins placed by automatic annotation (unreviewed entries).

Sub-pathway: L-homoserine from L-aspartate
Step 1 of 3: aspartate kinase (EC 2.7.2.4). Genes: thrA (Hs20B_17790, A0A6A0BA92)
  L-aspartate + ATP = 4-phospho-L-aspartate + ADP [RHEA:23776]
Step 2 of 3: aspartate-semialdehyde dehydrogenase (EC 1.2.1.11). Genes: asd (Hs20B_03000, A0A6A0B415)
  L-aspartate 4-semialdehyde + phosphate + NADP(+) = 4-phospho-L-aspartate + NADPH + H(+) [RHEA:24284]
Step 3 of 3: homoserine dehydrogenase (EC 1.1.1.3). Genes: hom (Hs20B_04620, A0A6A0B6Y3)
  L-homoserine + NADP(+) = L-aspartate 4-semialdehyde + NADPH + H(+) [RHEA:15761]

Sub-pathway: L-methionine from L-homocysteine (MetH route)
Step 1 of 1: methionine synthase (EC 2.1.1.13). Genes: metH (Hs20B_06750, A0A6A0B8V7)
  (6S)-5-methyl-5,6,7,8-tetrahydrofolate + L-homocysteine = (6S)-5,6,7,8-tetrahydrofolate + L-methionine [RHEA:11172]

Sub-pathway: O-acetyl-L-homoserine from L-homoserine
Step 1 of 1: homoserine O-acetyltransferase (EC 2.3.1.31). Genes: metA (Hs20B_03440, A0A6A0B4J4)
  L-homoserine + acetyl-CoA = O-acetyl-L-homoserine + CoA [RHEA:13701]
